Organism: Sphingomonas trueperi. Proteins placed by automatic annotation (unreviewed entries).

Other members. Genes: GGR89_004037 (A0A7X6BF81)

Pathway: GDP-alpha-D-mannose biosynthesis (nucleotide-sugar biosynthesis) in Sphingomonas trueperi.
